MapMan bin: Cell cycle organisation > cytokinesis > preprophase microtubule organization > TON1-TRM-PP2A (TTP) preprophase band formation complex > component TON1
Species: Lolium perenne
Database: MapMan bin assignment (PLAZA 5.0)
Identifier: 13.4.1.2.1
Parent bin: Cell cycle organisation > cytokinesis > preprophase microtubule organization > TON1-TRM-PP2A (TTP) preprophase band formation complex

Genes assigned to this bin (1):
- V3.Lp_scaffold_7385G8
